Organism: Avicennia marina
Source: MapMan bin assignment (PLAZA 5.0)

Genes assigned to this bin (1):
- MSTRG.6615

MapMan bin: DNA damage response > base excision repair (BER) > bifunctional glycosylase-lyase and endonuclease (NTH)
Identifier: 14.5.11
Parent bin: DNA damage response > base excision repair (BER)
